Organism: Geobacter argillaceus. Proteins placed by automatic annotation (unreviewed entries).

Sub-pathway: (S)-tetrahydrodipicolinate from L-aspartate
Step 1 of 4: aspartate kinase (EC 2.7.2.4). Genes: JN12_03675 (A0A562V7L1)
  L-aspartate + ATP = 4-phospho-L-aspartate + ADP [RHEA:23776]
Step 2 of 4: aspartate-semialdehyde dehydrogenase (EC 1.2.1.11). Genes: asd (JN12_00310, A0A562WRV1)
  L-aspartate 4-semialdehyde + phosphate + NADP(+) = 4-phospho-L-aspartate + NADPH + H(+) [RHEA:24284]
Step 3 of 4: 4-hydroxy-tetrahydrodipicolinate synthase (EC 4.3.3.7). Genes: dapA (JN12_02262, A0A562VML3)
  L-aspartate 4-semialdehyde + pyruvate = (2S,4S)-4-hydroxy-2,3,4,5-tetrahydrodipicolinate + H2O + H(+) [RHEA:34171]
Step 4 of 4: 4-hydroxy-tetrahydrodipicolinate reductase (EC 1.17.1.8). Genes: dapB (JN12_02261, A0A562VMP3)
  (S)-2,3,4,5-tetrahydrodipicolinate + NAD(+) + H2O = (2S,4S)-4-hydroxy-2,3,4,5-tetrahydrodipicolinate + NADH + H(+) [RHEA:35323]
  (S)-2,3,4,5-tetrahydrodipicolinate + NADP(+) + H2O = (2S,4S)-4-hydroxy-2,3,4,5-tetrahydrodipicolinate + NADPH + H(+) [RHEA:35331]

Sub-pathway: LL-2,6-diaminopimelate from (S)-tetrahydrodipicolinate (aminotransferase route)
Step 1 of 1: LL-diaminopimelate aminotransferase (EC 2.6.1.83). Genes: JN12_02259 (A0A562VM95)
  (2S,6S)-2,6-diaminopimelate + 2-oxoglutarate = (S)-2,3,4,5-tetrahydrodipicolinate + L-glutamate + H2O + H(+) [RHEA:23988]

Sub-pathway: DL-2,6-diaminopimelate from LL-2,6-diaminopimelate
Step 1 of 1: diaminopimelate epimerase (EC 5.1.1.7). Genes: dapF (JN12_00410, A0A562WRG1)
  (2S,6S)-2,6-diaminopimelate = meso-2,6-diaminopimelate [RHEA:15393]

Sub-pathway: L-lysine from DL-2,6-diaminopimelate
Step 1 of 1: diaminopimelate decarboxylase (EC 4.1.1.20). Genes: lysA (JN12_02263, A0A562VM48)
  meso-2,6-diaminopimelate + H(+) = L-lysine + CO2 [RHEA:15101]

Pathway: L-lysine biosynthesis via DAP pathway (amino-acid biosynthesis) in Geobacter argillaceus.
